Organism: Parascardovia denticolens DSM 10105 JCM 12538, genome GCF_001042675.1 (Actinomycetota); 20 of 21 orthologous groups of one pathway present.

- RpsA, Ribosomal protein S1 (COG0539): PSDT_RS04760 (WP_006289075.1, 493 aa)
- RpsB, Ribosomal protein S2 (COG0052): PSDT_RS03955 (WP_006289246.1, 278 aa)
- RpsC, Ribosomal protein S3 (COG0092): PSDT_RS06760 (WP_006288671.1, 270 aa)
- RpsD, Ribosomal protein S4 or related protein (COG0522): PSDT_RS04490 (WP_006289127.1, 208 aa)
- RpsE, Ribosomal protein S5 (COG0098): PSDT_RS06710 (WP_006288682.1, 245 aa)
- RpsF, Ribosomal protein S6 (COG0360): PSDT_RS01260 (WP_006289590.1, 98 aa)
- RpsG, Ribosomal protein S7 (COG0049): PSDT_RS06880 (WP_006288639.1, 156 aa)
- RpsH, Ribosomal protein S8 (COG0096): PSDT_RS06725 (WP_006288679.1, 132 aa)
- RpsI, Ribosomal protein S9 (COG0103): PSDT_RS06815 (WP_006288658.1, 161 aa)
- RpsJ, Ribosomal protein S10 (COG0051): PSDT_RS06795 (WP_006288664.1, 102 aa)
- RpsK, Ribosomal protein S11 (COG0100): PSDT_RS06665 (WP_006288696.1, 132 aa)
- RpsL, Ribosomal protein S12 (COG0048): PSDT_RS06885 (WP_006288638.1, 123 aa)
- RpsM, Ribosomal protein S13 (COG0099): PSDT_RS06670 (WP_006290123.1, 123 aa)
- RpsN, Ribosomal protein S14 (COG0199): PSDT_RS08150 (WP_006288678.1, 61 aa)
- RpsO, Ribosomal protein S15P/S13E (COG0184): PSDT_RS05190 (WP_006288995.1, 89 aa)
- RpsP, Ribosomal protein S16 (COG0228): PSDT_RS01825 (WP_006289720.1, 155 aa)
- RpsQ, Ribosomal protein S17 (COG0186): PSDT_RS06745 (WP_006288674.1, 88 aa)
- RpsR, Ribosomal protein S18 (COG0238): PSDT_RS01270 (WP_006289592.1, 91 aa)
- RpsS, Ribosomal protein S19 (COG0185): PSDT_RS06770 (WP_006288669.1, 92 aa)
- RpsT, Ribosomal protein S20 (COG0268): PSDT_RS04325 (WP_006289160.1, 87 aa)
Not found in this genome: RpsU (COG0828)

Pathway or system: Ribosome 30S subunit.
